Organism: Anthoceros agrestis
Source: MapMan bin assignment (PLAZA 5.0)

Quality control (51):
AagrBONN_evm.TU.Sc2ySwM_117.1635, AagrBONN_evm.TU.Sc2ySwM_117.2749, AagrBONN_evm.TU.Sc2ySwM_117.3412, AagrBONN_evm.TU.Sc2ySwM_117.3656, AagrBONN_evm.TU.Sc2ySwM_117.64, AagrBONN_evm.TU.Sc2ySwM_117.697, AagrBONN_evm.TU.Sc2ySwM_117.827, AagrBONN_evm.TU.Sc2ySwM_117.84, AagrBONN_evm.TU.Sc2ySwM_228.101, AagrBONN_evm.TU.Sc2ySwM_228.205, AagrBONN_evm.TU.Sc2ySwM_228.2304, AagrBONN_evm.TU.Sc2ySwM_228.240, AagrBONN_evm.TU.Sc2ySwM_228.263, AagrBONN_evm.TU.Sc2ySwM_228.3046, AagrBONN_evm.TU.Sc2ySwM_228.3286, AagrBONN_evm.TU.Sc2ySwM_228.3694, AagrBONN_evm.TU.Sc2ySwM_228.3828, AagrBONN_evm.TU.Sc2ySwM_228.3829, AagrBONN_evm.TU.Sc2ySwM_228.3832, AagrBONN_evm.TU.Sc2ySwM_228.4101, AagrBONN_evm.TU.Sc2ySwM_228.4677, AagrBONN_evm.TU.Sc2ySwM_228.5129, AagrBONN_evm.TU.Sc2ySwM_228.5145, AagrBONN_evm.TU.Sc2ySwM_228.5146, AagrBONN_evm.TU.Sc2ySwM_228.5173,
AagrBONN_evm.TU.Sc2ySwM_228.5179, AagrBONN_evm.TU.Sc2ySwM_228.5202, AagrBONN_evm.TU.Sc2ySwM_228.5433, AagrBONN_evm.TU.Sc2ySwM_228.5455, AagrBONN_evm.TU.Sc2ySwM_228.5589, AagrBONN_evm.TU.Sc2ySwM_228.96, AagrBONN_evm.TU.Sc2ySwM_340.145__146, AagrBONN_evm.TU.Sc2ySwM_340.350, AagrBONN_evm.TU.Sc2ySwM_344.168, AagrBONN_evm.TU.Sc2ySwM_344.2435, AagrBONN_evm.TU.Sc2ySwM_344.2763, AagrBONN_evm.TU.Sc2ySwM_344.2764, AagrBONN_evm.TU.Sc2ySwM_344.2816, AagrBONN_evm.TU.Sc2ySwM_344.3459, AagrBONN_evm.TU.Sc2ySwM_344.3650, AagrBONN_evm.TU.Sc2ySwM_344.4187, AagrBONN_evm.TU.Sc2ySwM_344.4232, AagrBONN_evm.TU.Sc2ySwM_362.1594, AagrBONN_evm.TU.Sc2ySwM_362.1616, AagrBONN_evm.TU.Sc2ySwM_362.2003, AagrBONN_evm.TU.Sc2ySwM_362.2359, AagrBONN_evm.TU.Sc2ySwM_362.2651, AagrBONN_evm.TU.Sc2ySwM_368.227, AagrBONN_evm.TU.Sc2ySwM_368.2720, AagrBONN_evm.TU.Sc2ySwM_368.3385,
AagrBONN_evm.TU.Sc2ySwM_369.535

Ubiquitin-proteasome system (270):
AagrBONN_evm.TU.Sc2ySwM_228.783, AagrBONN_evm.TU.Sc2ySwM_228.2966, AagrBONN_evm.TU.Sc2ySwM_228.1456, AagrBONN_evm.TU.Sc2ySwM_117.412, AagrBONN_evm.TU.Sc2ySwM_362.1619, AagrBONN_evm.TU.Sc2ySwM_368.3169, AagrBONN_evm.TU.Sc2ySwM_228.2194, AagrBONN_evm.TU.Sc2ySwM_228.488, AagrBONN_evm.TU.Sc2ySwM_362.2827, AagrBONN_evm.TU.Sc2ySwM_117.2260, AagrBONN_evm.TU.Sc2ySwM_344.320, AagrBONN_evm.TU.Sc2ySwM_340.204, AagrBONN_evm.TU.Sc2ySwM_368.2663, AagrBONN_evm.TU.Sc2ySwM_344.2535, AagrBONN_evm.TU.Sc2ySwM_117.3750, AagrBONN_evm.TU.Sc2ySwM_362.2643, AagrBONN_evm.TU.Sc2ySwM_228.2436, AagrBONN_evm.TU.Sc2ySwM_340.1370, AagrBONN_evm.TU.Sc2ySwM_344.5573, AagrBONN_evm.TU.Sc2ySwM_368.1644, AagrBONN_evm.TU.Sc2ySwM_117.139, AagrBONN_evm.TU.Sc2ySwM_362.367, AagrBONN_evm.TU.Sc2ySwM_228.2868, AagrBONN_evm.TU.Sc2ySwM_344.3333, AagrBONN_evm.TU.Sc2ySwM_362.607,
AagrBONN_evm.TU.Sc2ySwM_228.4116, AagrBONN_evm.TU.Sc2ySwM_368.912, AagrBONN_evm.TU.Sc2ySwM_368.1131, AagrBONN_evm.TU.Sc2ySwM_228.1646, AagrBONN_evm.TU.Sc2ySwM_362.653, AagrBONN_evm.TU.Sc2ySwM_344.4784, AagrBONN_evm.TU.Sc2ySwM_368.3357, AagrBONN_evm.TU.Sc2ySwM_117.3155, AagrBONN_evm.TU.Sc2ySwM_344.4983, AagrBONN_evm.TU.Sc2ySwM_228.4549, AagrBONN_evm.TU.Sc2ySwM_228.3485, AagrBONN_evm.TU.Sc2ySwM_344.4279, AagrBONN_evm.TU.Sc2ySwM_117.3589, AagrBONN_evm.TU.Sc2ySwM_368.2110, AagrBONN_evm.TU.Sc2ySwM_228.1521, AagrBONN_evm.TU.Sc2ySwM_344.5255, AagrBONN_evm.TU.Sc2ySwM_344.4785, AagrBONN_evm.TU.Sc2ySwM_228.2883, AagrBONN_evm.TU.Sc2ySwM_117.2334, AagrBONN_evm.TU.Sc2ySwM_228.2460, AagrBONN_evm.TU.Sc2ySwM_344.1212, AagrBONN_evm.TU.Sc2ySwM_344.5618, AagrBONN_evm.TU.Sc2ySwM_368.3308, AagrBONN_evm.TU.Sc2ySwM_340.45, AagrBONN_evm.TU.Sc2ySwM_362.2604,
AagrBONN_evm.TU.Sc2ySwM_369.477, AagrBONN_evm.TU.Sc2ySwM_117.484, AagrBONN_evm.TU.Sc2ySwM_368.2570, AagrBONN_evm.TU.Sc2ySwM_362.603, AagrBONN_evm.TU.Sc2ySwM_344.2231, AagrBONN_evm.TU.Sc2ySwM_362.889, AagrBONN_evm.TU.Sc2ySwM_228.2306, AagrBONN_evm.TU.Sc2ySwM_228.2821, AagrBONN_evm.TU.Sc2ySwM_368.3419, AagrBONN_evm.TU.Sc2ySwM_117.952, AagrBONN_evm.TU.Sc2ySwM_228.3881, AagrBONN_evm.TU.Sc2ySwM_228.3283, AagrBONN_evm.TU.Sc2ySwM_368.596, AagrBONN_evm.TU.Sc2ySwM_117.2389, AagrBONN_evm.TU.Sc2ySwM_344.1783, AagrBONN_evm.TU.Sc2ySwM_344.5339, AagrBONN_evm.TU.Sc2ySwM_228.5526, AagrBONN_evm.TU.Sc2ySwM_117.2618, AagrBONN_evm.TU.Sc2ySwM_368.253, AagrBONN_evm.TU.Sc2ySwM_344.5116, AagrBONN_evm.TU.Sc2ySwM_362.2287, AagrBONN_evm.TU.Sc2ySwM_340.1472, AagrBONN_evm.TU.Sc2ySwM_228.5535, AagrBONN_evm.TU.Sc2ySwM_228.5276, AagrBONN_evm.TU.Sc2ySwM_228.782,
AagrBONN_evm.TU.Sc2ySwM_228.2520, AagrBONN_evm.TU.Sc2ySwM_228.844, AagrBONN_evm.TU.Sc2ySwM_228.1798, AagrBONN_evm.TU.Sc2ySwM_362.2013, AagrBONN_evm.TU.Sc2ySwM_198.3, AagrBONN_evm.TU.Sc2ySwM_344.1299, AagrBONN_evm.TU.Sc2ySwM_368.2168, AagrBONN_evm.TU.Sc2ySwM_344.5520, AagrBONN_evm.TU.Sc2ySwM_344.3993, AagrBONN_evm.TU.Sc2ySwM_228.3869, AagrBONN_evm.TU.Sc2ySwM_228.3033, AagrBONN_evm.TU.Sc2ySwM_117.1110, AagrBONN_evm.TU.Sc2ySwM_362.625, AagrBONN_evm.TU.Sc2ySwM_228.2369, AagrBONN_evm.TU.Sc2ySwM_344.5189, AagrBONN_evm.TU.Sc2ySwM_344.4500, AagrBONN_evm.TU.Sc2ySwM_362.280, AagrBONN_evm.TU.Sc2ySwM_344.2314, AagrBONN_evm.TU.Sc2ySwM_228.2027, AagrBONN_evm.TU.Sc2ySwM_362.696, AagrBONN_evm.TU.Sc2ySwM_340.490, AagrBONN_evm.TU.Sc2ySwM_344.361, AagrBONN_evm.TU.Sc2ySwM_344.5411, AagrBONN_evm.TU.Sc2ySwM_368.2460, AagrBONN_evm.TU.Sc2ySwM_368.2038,
AagrBONN_evm.TU.Sc2ySwM_369.175, AagrBONN_evm.TU.Sc2ySwM_344.5523, AagrBONN_evm.TU.Sc2ySwM_368.2205, AagrBONN_evm.TU.Sc2ySwM_344.5512, AagrBONN_evm.TU.Sc2ySwM_228.186, AagrBONN_evm.TU.Sc2ySwM_362.2414, AagrBONN_evm.TU.Sc2ySwM_344.2536, AagrBONN_evm.TU.Sc2ySwM_228.1533, AagrBONN_evm.TU.Sc2ySwM_228.3571, AagrBONN_evm.TU.Sc2ySwM_368.1057, AagrBONN_evm.TU.Sc2ySwM_228.4774, AagrBONN_evm.TU.Sc2ySwM_117.2611, AagrBONN_evm.TU.Sc2ySwM_117.3791, AagrBONN_evm.TU.Sc2ySwM_362.611, AagrBONN_evm.TU.Sc2ySwM_117.2411, AagrBONN_evm.TU.Sc2ySwM_117.2668, AagrBONN_evm.TU.Sc2ySwM_228.1068, AagrBONN_evm.TU.Sc2ySwM_344.3295, AagrBONN_evm.TU.Sc2ySwM_368.1975, AagrBONN_evm.TU.Sc2ySwM_344.1231, AagrBONN_evm.TU.Sc2ySwM_362.614, AagrBONN_evm.TU.Sc2ySwM_228.2492, AagrBONN_evm.TU.Sc2ySwM_368.1673, AagrBONN_evm.TU.Sc2ySwM_117.4022, AagrBONN_evm.TU.Sc2ySwM_228.4556,
AagrBONN_evm.TU.Sc2ySwM_368.1526, AagrBONN_evm.TU.Sc2ySwM_228.1950, AagrBONN_evm.TU.Sc2ySwM_362.1946, AagrBONN_evm.TU.Sc2ySwM_344.3685, AagrBONN_evm.TU.Sc2ySwM_344.4367, AagrBONN_evm.TU.Sc2ySwM_362.2448, AagrBONN_evm.TU.Sc2ySwM_117.2059, AagrBONN_evm.TU.Sc2ySwM_228.402, AagrBONN_evm.TU.Sc2ySwM_369.241, AagrBONN_evm.TU.Sc2ySwM_228.641, AagrBONN_evm.TU.Sc2ySwM_362.878, AagrBONN_evm.TU.Sc2ySwM_228.4193, AagrBONN_evm.TU.Sc2ySwM_117.3670, AagrBONN_evm.TU.Sc2ySwM_117.1686, AagrBONN_evm.TU.Sc2ySwM_228.3060, AagrBONN_evm.TU.Sc2ySwM_344.5605, AagrBONN_evm.TU.Sc2ySwM_340.49, AagrBONN_evm.TU.Sc2ySwM_369.340, AagrBONN_evm.TU.Sc2ySwM_117.2184, AagrBONN_evm.TU.Sc2ySwM_117.330, AagrBONN_evm.TU.Sc2ySwM_368.519, AagrBONN_evm.TU.Sc2ySwM_340.1305, AagrBONN_evm.TU.Sc2ySwM_228.2660, AagrBONN_evm.TU.Sc2ySwM_340.219, AagrBONN_evm.TU.Sc2ySwM_344.5509,
AagrBONN_evm.TU.Sc2ySwM_344.5522, AagrBONN_evm.TU.Sc2ySwM_362.638, AagrBONN_evm.TU.Sc2ySwM_340.1837, AagrBONN_evm.TU.Sc2ySwM_368.1601, AagrBONN_evm.TU.Sc2ySwM_228.99, AagrBONN_evm.TU.Sc2ySwM_344.3438, AagrBONN_evm.TU.Sc2ySwM_228.3702, AagrBONN_evm.TU.Sc2ySwM_117.328, AagrBONN_evm.TU.Sc2ySwM_362.613, AagrBONN_evm.TU.Sc2ySwM_117.2514, AagrBONN_evm.TU.Sc2ySwM_228.4099, AagrBONN_evm.TU.Sc2ySwM_368.2426, AagrBONN_evm.TU.Sc2ySwM_117.3502, AagrBONN_evm.TU.Sc2ySwM_117.129, AagrBONN_evm.TU.Sc2ySwM_362.609, AagrBONN_evm.TU.Sc2ySwM_344.2315, AagrBONN_evm.TU.Sc2ySwM_228.3050, AagrBONN_evm.TU.Sc2ySwM_117.141, AagrBONN_evm.TU.Sc2ySwM_344.2545, AagrBONN_evm.TU.Sc2ySwM_368.1453, AagrBONN_evm.TU.Sc2ySwM_228.854, AagrBONN_evm.TU.Sc2ySwM_26.3, AagrBONN_evm.TU.Sc2ySwM_362.2141, AagrBONN_evm.TU.Sc2ySwM_344.240, AagrBONN_evm.TU.Sc2ySwM_344.2031,
AagrBONN_evm.TU.Sc2ySwM_344.4429, AagrBONN_evm.TU.Sc2ySwM_228.2982, AagrBONN_evm.TU.Sc2ySwM_368.37, AagrBONN_evm.TU.Sc2ySwM_368.1962, AagrBONN_evm.TU.Sc2ySwM_228.281, AagrBONN_evm.TU.Sc2ySwM_117.2612, AagrBONN_evm.TU.Sc2ySwM_344.919, AagrBONN_evm.TU.Sc2ySwM_117.2751, AagrBONN_evm.TU.Sc2ySwM_369.162, AagrBONN_evm.TU.Sc2ySwM_368.721, AagrBONN_evm.TU.Sc2ySwM_117.1688, AagrBONN_evm.TU.Sc2ySwM_344.4523, AagrBONN_evm.TU.Sc2ySwM_362.618, AagrBONN_evm.TU.Sc2ySwM_228.88, AagrBONN_evm.TU.Sc2ySwM_368.1884, AagrBONN_evm.TU.Sc2ySwM_344.4817, AagrBONN_evm.TU.Sc2ySwM_344.3643, AagrBONN_evm.TU.Sc2ySwM_117.1325, AagrBONN_evm.TU.Sc2ySwM_228.1024, AagrBONN_evm.TU.Sc2ySwM_228.4865, AagrBONN_evm.TU.Sc2ySwM_228.3604, AagrBONN_evm.TU.Sc2ySwM_344.3445, AagrBONN_evm.TU.Sc2ySwM_228.4559, AagrBONN_evm.TU.Sc2ySwM_362.606, AagrBONN_evm.TU.Sc2ySwM_368.805,
AagrBONN_evm.TU.Sc2ySwM_228.4449, AagrBONN_evm.TU.Sc2ySwM_344.4656, AagrBONN_evm.TU.Sc2ySwM_344.2827, AagrBONN_evm.TU.Sc2ySwM_362.1097, AagrBONN_evm.TU.Sc2ySwM_117.2895, AagrBONN_evm.TU.Sc2ySwM_117.740, AagrBONN_evm.TU.Sc2ySwM_344.5120, AagrBONN_evm.TU.Sc2ySwM_228.2518, AagrBONN_evm.TU.Sc2ySwM_228.2190, AagrBONN_evm.TU.Sc2ySwM_228.36, AagrBONN_evm.TU.Sc2ySwM_344.181, AagrBONN_evm.TU.Sc2ySwM_117.82, AagrBONN_evm.TU.Sc2ySwM_368.3379, AagrBONN_evm.TU.Sc2ySwM_117.841, AagrBONN_evm.TU.Sc2ySwM_368.1757, AagrBONN_evm.TU.Sc2ySwM_344.571, AagrBONN_evm.TU.Sc2ySwM_368.3253, AagrBONN_evm.TU.Sc2ySwM_117.473, AagrBONN_evm.TU.Sc2ySwM_368.1612, AagrBONN_evm.TU.Sc2ySwM_362.623, AagrBONN_evm.TU.Sc2ySwM_340.498, AagrBONN_evm.TU.Sc2ySwM_117.798, AagrBONN_evm.TU.Sc2ySwM_117.2265, AagrBONN_evm.TU.Sc2ySwM_362.637, AagrBONN_evm.TU.Sc2ySwM_228.4165,
AagrBONN_evm.TU.Sc2ySwM_228.2277, AagrBONN_evm.TU.Sc2ySwM_368.782, AagrBONN_evm.TU.Sc2ySwM_228.1307, AagrBONN_evm.TU.Sc2ySwM_368.174, AagrBONN_evm.TU.Sc2ySwM_228.422, AagrBONN_evm.TU.Sc2ySwM_117.1948, AagrBONN_evm.TU.Sc2ySwM_228.613, AagrBONN_evm.TU.Sc2ySwM_368.3172, AagrBONN_evm.TU.Sc2ySwM_362.359, AagrBONN_evm.TU.Sc2ySwM_228.2742, AagrBONN_evm.TU.Sc2ySwM_368.1483, AagrBONN_evm.TU.Sc2ySwM_228.5731, AagrBONN_evm.TU.Sc2ySwM_362.630, AagrBONN_evm.TU.Sc2ySwM_362.713, AagrBONN_evm.TU.Sc2ySwM_344.4298, AagrBONN_evm.TU.Sc2ySwM_369.547, AagrBONN_evm.TU.Sc2ySwM_344.3492, AagrBONN_evm.TU.Sc2ySwM_344.96, AagrBONN_evm.TU.Sc2ySwM_228.2255, AagrBONN_evm.TU.Sc2ySwM_228.5618, AagrBONN_evm.TU.Sc2ySwM_228.1614, AagrBONN_evm.TU.Sc2ySwM_228.230, AagrBONN_evm.TU.Sc2ySwM_228.5144, AagrBONN_evm.TU.Sc2ySwM_344.2284, AagrBONN_evm.TU.Sc2ySwM_344.4277,
AagrBONN_evm.TU.Sc2ySwM_344.3619, AagrBONN_evm.TU.Sc2ySwM_344.1666, AagrBONN_evm.TU.Sc2ySwM_368.1965, AagrBONN_evm.TU.Sc2ySwM_362.624, AagrBONN_evm.TU.Sc2ySwM_362.608, AagrBONN_evm.TU.Sc2ySwM_117.2578, AagrBONN_evm.TU.Sc2ySwM_368.2162, AagrBONN_evm.TU.Sc2ySwM_368.575, AagrBONN_evm.TU.Sc2ySwM_368.1481, AagrBONN_evm.TU.Sc2ySwM_344.3429, AagrBONN_evm.TU.Sc2ySwM_368.2571, AagrBONN_evm.TU.Sc2ySwM_228.5694, AagrBONN_evm.TU.Sc2ySwM_117.2910, AagrBONN_evm.TU.Sc2ySwM_228.1213, AagrBONN_evm.TU.Sc2ySwM_117.2142, AagrBONN_evm.TU.Sc2ySwM_344.5234, AagrBONN_evm.TU.Sc2ySwM_228.3688, AagrBONN_evm.TU.Sc2ySwM_228.3055, AagrBONN_evm.TU.Sc2ySwM_228.489, AagrBONN_evm.TU.Sc2ySwM_344.5186

Autophagy (31):
AagrBONN_evm.TU.Sc2ySwM_344.2378 AagrBONN_evm.TU.Sc2ySwM_344.2017 AagrBONN_evm.TU.Sc2ySwM_129.2 AagrBONN_evm.TU.Sc2ySwM_344.2865 AagrBONN_evm.TU.Sc2ySwM_362.1315 AagrBONN_evm.TU.Sc2ySwM_228.3183 AagrBONN_evm.TU.Sc2ySwM_228.485 AagrBONN_evm.TU.Sc2ySwM_228.4579 AagrBONN_evm.TU.Sc2ySwM_117.1675 AagrBONN_evm.TU.Sc2ySwM_344.2380 AagrBONN_evm.TU.Sc2ySwM_228.5109 AagrBONN_evm.TU.Sc2ySwM_369.468 AagrBONN_evm.TU.Sc2ySwM_117.2340 AagrBONN_evm.TU.Sc2ySwM_344.1592 AagrBONN_evm.TU.Sc2ySwM_362.1169 AagrBONN_evm.TU.Sc2ySwM_344.4294 AagrBONN_evm.TU.Sc2ySwM_344.1822 AagrBONN_evm.TU.Sc2ySwM_344.121 AagrBONN_evm.TU.Sc2ySwM_228.633 AagrBONN_evm.TU.Sc2ySwM_228.2912 AagrBONN_evm.TU.Sc2ySwM_369.474 AagrBONN_evm.TU.Sc2ySwM_344.1096 AagrBONN_evm.TU.Sc2ySwM_117.723 AagrBONN_evm.TU.Sc2ySwM_117.1220 AagrBONN_evm.TU.Sc2ySwM_369.216
AagrBONN_evm.TU.Sc2ySwM_344.1821 AagrBONN_evm.TU.Sc2ySwM_344.1639 AagrBONN_evm.TU.Sc2ySwM_362.2848 AagrBONN_evm.TU.Sc2ySwM_228.4976 AagrBONN_evm.TU.Sc2ySwM_362.1168 AagrBONN_evm.TU.Sc2ySwM_344.2008

Proteolysis (172):
AagrBONN_evm.TU.Sc2ySwM_117.1247, AagrBONN_evm.TU.Sc2ySwM_117.131, AagrBONN_evm.TU.Sc2ySwM_117.1402, AagrBONN_evm.TU.Sc2ySwM_117.1405, AagrBONN_evm.TU.Sc2ySwM_117.1479, AagrBONN_evm.TU.Sc2ySwM_117.1581, AagrBONN_evm.TU.Sc2ySwM_117.1621, AagrBONN_evm.TU.Sc2ySwM_117.1744, AagrBONN_evm.TU.Sc2ySwM_117.1824, AagrBONN_evm.TU.Sc2ySwM_117.1952, AagrBONN_evm.TU.Sc2ySwM_117.1985, AagrBONN_evm.TU.Sc2ySwM_117.2248, AagrBONN_evm.TU.Sc2ySwM_117.2270, AagrBONN_evm.TU.Sc2ySwM_117.2418, AagrBONN_evm.TU.Sc2ySwM_117.2789, AagrBONN_evm.TU.Sc2ySwM_117.2866, AagrBONN_evm.TU.Sc2ySwM_117.2867, AagrBONN_evm.TU.Sc2ySwM_117.3359, AagrBONN_evm.TU.Sc2ySwM_117.3512, AagrBONN_evm.TU.Sc2ySwM_117.366, AagrBONN_evm.TU.Sc2ySwM_117.3750, AagrBONN_evm.TU.Sc2ySwM_117.3756, AagrBONN_evm.TU.Sc2ySwM_117.3927, AagrBONN_evm.TU.Sc2ySwM_117.3972, AagrBONN_evm.TU.Sc2ySwM_117.4089,
AagrBONN_evm.TU.Sc2ySwM_117.4093, AagrBONN_evm.TU.Sc2ySwM_117.4120, AagrBONN_evm.TU.Sc2ySwM_117.454, AagrBONN_evm.TU.Sc2ySwM_117.489, AagrBONN_evm.TU.Sc2ySwM_117.700, AagrBONN_evm.TU.Sc2ySwM_117.76, AagrBONN_evm.TU.Sc2ySwM_117.849, AagrBONN_evm.TU.Sc2ySwM_155.3, AagrBONN_evm.TU.Sc2ySwM_228.1066, AagrBONN_evm.TU.Sc2ySwM_228.1077, AagrBONN_evm.TU.Sc2ySwM_228.1222, AagrBONN_evm.TU.Sc2ySwM_228.1298, AagrBONN_evm.TU.Sc2ySwM_228.1369, AagrBONN_evm.TU.Sc2ySwM_228.1644, AagrBONN_evm.TU.Sc2ySwM_228.1664, AagrBONN_evm.TU.Sc2ySwM_228.1665, AagrBONN_evm.TU.Sc2ySwM_228.1673, AagrBONN_evm.TU.Sc2ySwM_228.1674, AagrBONN_evm.TU.Sc2ySwM_228.1876, AagrBONN_evm.TU.Sc2ySwM_228.2201, AagrBONN_evm.TU.Sc2ySwM_228.2267, AagrBONN_evm.TU.Sc2ySwM_228.2302, AagrBONN_evm.TU.Sc2ySwM_228.249, AagrBONN_evm.TU.Sc2ySwM_228.2521, AagrBONN_evm.TU.Sc2ySwM_228.2731,
AagrBONN_evm.TU.Sc2ySwM_228.2732, AagrBONN_evm.TU.Sc2ySwM_228.2766, AagrBONN_evm.TU.Sc2ySwM_228.2960, AagrBONN_evm.TU.Sc2ySwM_228.3062, AagrBONN_evm.TU.Sc2ySwM_228.3064, AagrBONN_evm.TU.Sc2ySwM_228.3068, AagrBONN_evm.TU.Sc2ySwM_228.3080, AagrBONN_evm.TU.Sc2ySwM_228.3357, AagrBONN_evm.TU.Sc2ySwM_228.3516, AagrBONN_evm.TU.Sc2ySwM_228.3758, AagrBONN_evm.TU.Sc2ySwM_228.3841, AagrBONN_evm.TU.Sc2ySwM_228.423, AagrBONN_evm.TU.Sc2ySwM_228.4371, AagrBONN_evm.TU.Sc2ySwM_228.4755, AagrBONN_evm.TU.Sc2ySwM_228.4771, AagrBONN_evm.TU.Sc2ySwM_228.4772, AagrBONN_evm.TU.Sc2ySwM_228.4785, AagrBONN_evm.TU.Sc2ySwM_228.4827, AagrBONN_evm.TU.Sc2ySwM_228.4829, AagrBONN_evm.TU.Sc2ySwM_228.4837, AagrBONN_evm.TU.Sc2ySwM_228.4838, AagrBONN_evm.TU.Sc2ySwM_228.4921, AagrBONN_evm.TU.Sc2ySwM_228.4928, AagrBONN_evm.TU.Sc2ySwM_228.4929, AagrBONN_evm.TU.Sc2ySwM_228.4961,
AagrBONN_evm.TU.Sc2ySwM_228.5037, AagrBONN_evm.TU.Sc2ySwM_228.5194, AagrBONN_evm.TU.Sc2ySwM_228.5211, AagrBONN_evm.TU.Sc2ySwM_228.5323, AagrBONN_evm.TU.Sc2ySwM_228.711, AagrBONN_evm.TU.Sc2ySwM_228.712, AagrBONN_evm.TU.Sc2ySwM_228.748, AagrBONN_evm.TU.Sc2ySwM_228.789, AagrBONN_evm.TU.Sc2ySwM_228.792, AagrBONN_evm.TU.Sc2ySwM_228.901, AagrBONN_evm.TU.Sc2ySwM_228.904, AagrBONN_evm.TU.Sc2ySwM_228.959, AagrBONN_evm.TU.Sc2ySwM_228.995, AagrBONN_evm.TU.Sc2ySwM_340.1649, AagrBONN_evm.TU.Sc2ySwM_340.227, AagrBONN_evm.TU.Sc2ySwM_340.251, AagrBONN_evm.TU.Sc2ySwM_340.403, AagrBONN_evm.TU.Sc2ySwM_340.98, AagrBONN_evm.TU.Sc2ySwM_344.1021, AagrBONN_evm.TU.Sc2ySwM_344.1301, AagrBONN_evm.TU.Sc2ySwM_344.2038, AagrBONN_evm.TU.Sc2ySwM_344.2095, AagrBONN_evm.TU.Sc2ySwM_344.2137, AagrBONN_evm.TU.Sc2ySwM_344.2319, AagrBONN_evm.TU.Sc2ySwM_344.2492,
AagrBONN_evm.TU.Sc2ySwM_344.276, AagrBONN_evm.TU.Sc2ySwM_344.281, AagrBONN_evm.TU.Sc2ySwM_344.284, AagrBONN_evm.TU.Sc2ySwM_344.2914, AagrBONN_evm.TU.Sc2ySwM_344.3190, AagrBONN_evm.TU.Sc2ySwM_344.3293, AagrBONN_evm.TU.Sc2ySwM_344.3297, AagrBONN_evm.TU.Sc2ySwM_344.3434, AagrBONN_evm.TU.Sc2ySwM_344.3754, AagrBONN_evm.TU.Sc2ySwM_344.4130, AagrBONN_evm.TU.Sc2ySwM_344.4449, AagrBONN_evm.TU.Sc2ySwM_344.4490, AagrBONN_evm.TU.Sc2ySwM_344.4495, AagrBONN_evm.TU.Sc2ySwM_344.4534, AagrBONN_evm.TU.Sc2ySwM_344.4858, AagrBONN_evm.TU.Sc2ySwM_344.4977, AagrBONN_evm.TU.Sc2ySwM_344.5140, AagrBONN_evm.TU.Sc2ySwM_344.5236, AagrBONN_evm.TU.Sc2ySwM_344.5237, AagrBONN_evm.TU.Sc2ySwM_344.5250, AagrBONN_evm.TU.Sc2ySwM_344.527, AagrBONN_evm.TU.Sc2ySwM_344.5316, AagrBONN_evm.TU.Sc2ySwM_344.5323, AagrBONN_evm.TU.Sc2ySwM_344.5530, AagrBONN_evm.TU.Sc2ySwM_344.571,
AagrBONN_evm.TU.Sc2ySwM_344.577, AagrBONN_evm.TU.Sc2ySwM_344.578, AagrBONN_evm.TU.Sc2ySwM_344.580, AagrBONN_evm.TU.Sc2ySwM_344.581, AagrBONN_evm.TU.Sc2ySwM_344.585, AagrBONN_evm.TU.Sc2ySwM_344.587, AagrBONN_evm.TU.Sc2ySwM_344.588, AagrBONN_evm.TU.Sc2ySwM_344.898, AagrBONN_evm.TU.Sc2ySwM_344.939, AagrBONN_evm.TU.Sc2ySwM_362.1082, AagrBONN_evm.TU.Sc2ySwM_362.1277, AagrBONN_evm.TU.Sc2ySwM_362.1471, AagrBONN_evm.TU.Sc2ySwM_362.159, AagrBONN_evm.TU.Sc2ySwM_362.208, AagrBONN_evm.TU.Sc2ySwM_362.217, AagrBONN_evm.TU.Sc2ySwM_362.2266, AagrBONN_evm.TU.Sc2ySwM_362.2273, AagrBONN_evm.TU.Sc2ySwM_362.2279, AagrBONN_evm.TU.Sc2ySwM_362.2493, AagrBONN_evm.TU.Sc2ySwM_362.2623, AagrBONN_evm.TU.Sc2ySwM_362.2823, AagrBONN_evm.TU.Sc2ySwM_362.2863, AagrBONN_evm.TU.Sc2ySwM_362.374, AagrBONN_evm.TU.Sc2ySwM_362.492, AagrBONN_evm.TU.Sc2ySwM_362.731,
AagrBONN_evm.TU.Sc2ySwM_368.1141, AagrBONN_evm.TU.Sc2ySwM_368.1215, AagrBONN_evm.TU.Sc2ySwM_368.1276, AagrBONN_evm.TU.Sc2ySwM_368.1329, AagrBONN_evm.TU.Sc2ySwM_368.1331, AagrBONN_evm.TU.Sc2ySwM_368.1547, AagrBONN_evm.TU.Sc2ySwM_368.1600, AagrBONN_evm.TU.Sc2ySwM_368.1628, AagrBONN_evm.TU.Sc2ySwM_368.1774, AagrBONN_evm.TU.Sc2ySwM_368.181, AagrBONN_evm.TU.Sc2ySwM_368.1999, AagrBONN_evm.TU.Sc2ySwM_368.2332, AagrBONN_evm.TU.Sc2ySwM_368.2494, AagrBONN_evm.TU.Sc2ySwM_368.2518, AagrBONN_evm.TU.Sc2ySwM_368.2525, AagrBONN_evm.TU.Sc2ySwM_368.2527, AagrBONN_evm.TU.Sc2ySwM_368.2528, AagrBONN_evm.TU.Sc2ySwM_368.3334, AagrBONN_evm.TU.Sc2ySwM_368.500, AagrBONN_evm.TU.Sc2ySwM_368.597, AagrBONN_evm.TU.Sc2ySwM_368.89, AagrBONN_evm.TU.Sc2ySwM_369.545

Repair (3):
AagrBONN_evm.TU.Sc2ySwM_117.1505, AagrBONN_evm.TU.Sc2ySwM_344.2053, AagrBONN_evm.TU.Sc2ySwM_117.1511

MapMan bin: Protein homeostasis
Identifier: 19
Child terms with annotated genes: Protein homeostasis > protein quality control (51); Protein homeostasis > ubiquitin-proteasome system (270); Protein homeostasis > autophagy (31); Protein homeostasis > proteolysis (172); Protein homeostasis > protein repair (3)
